Organism: Aegilops tauschii
Source: MapMan bin assignment (PLAZA 5.0)

TRNA (2):
AET4Gv20705100, AET5Gv20106600

RRNA methylation (1):
AET6Gv20278100

C-to-U editing (71):
AET1Gv20661300, AET2Gv20693900, AET5Gv20677600, AET3Gv20939600, AET1Gv20633500, AET3Gv20536700, AET6Gv20371300, AET7Gv20109200, AET2Gv20019400, AET3Gv20775700, AET6Gv20806400, AET2Gv20386600, AET3Gv20502600, AET1Gv20983200, AET5Gv21164800, AET3Gv20768500, AET1Gv20362300, AET3Gv20829800, AET7Gv20391100, AET6Gv20733000, AET1Gv20518100, AET4Gv20343600, AET3Gv20432300, AET6Gv20775400, AET5Gv20558600,
AET1Gv21024200, AET2Gv20447100, AET7Gv20144600, AET6Gv20807500, AET1Gv20622500, AET4Gv20083000, AET3Gv20309700, AET3Gv20182000, AET3Gv21168000, AET7Gv20212400, AET7Gv20607200, AET2Gv20961200, AET3Gv20817800, AET2Gv20700900, AET2Gv20747800, AET4Gv20226000, AET3Gv20295900, AET4Gv20031000, AET7Gv20380400, AET5Gv21114700, AET5Gv20137200, AET6Gv20012500, AET2Gv20587800, AET7Gv20767700, AET7Gv20976200,
AET3Gv20667400, AET3Gv20525300, AET2Gv20222000, AET7Gv20609000, AET2Gv21053300, AET2Gv20368100, AET3Gv20483500, AET3Gv20954800, AET5Gv20689100, AET2Gv20232300, AET3Gv20575800, AET5Gv21006300, AET6Gv20887100, AET7Gv20767500, AET4Gv20093000, AET1Gv20520400, AET7Gv20481900, AET5Gv20963300, AET3Gv20272200, AET7Gv20643600, AET5Gv20905100

A-to-I editing (1):
AET7Gv20572300

MapMan bin: RNA processing > organelle machinery > RNA modification
Identifier: 16.11.3
Parent bin: RNA processing > organelle machinery
Child terms with annotated genes: RNA processing > organelle machinery > RNA modification > tRNA modification (2); RNA processing > organelle machinery > RNA modification > rRNA methylation (1); RNA processing > organelle machinery > RNA modification > C-to-U RNA editing (71); RNA processing > organelle machinery > RNA modification > A-to-I RNA editing (1)
